Tryptophan metabolism - Brucella ceti TE28753-12
KEGG pathway bcee00380
Organism: Brucella ceti TE28753-12 (Prokaryotes > Bacteria > Alphaproteobacteria > Brucella)
Derived from the reference map by orthology, which does not show that the pathway is active here.
Only part of this genome's gene assignments is listed here.
Class: Metabolism > Amino acid metabolism

## Reactions
* 3-Hydroxyanthranilate => Cinnavalininate. 2 3-Hydroxyanthranilate + 4 Oxygen <=> Cinnavalininate + 2 Superoxide + 2 Hydrogen peroxide + 2 H+ (R02670, EC 1.11.1.6). Catalysed by catalase: V568_201003.
* Indole-3-acetaldehyde => Indole-3-acetate. Indole-3-acetaldehyde + NAD+ + H2O <=> Indole-3-acetate + NADH + H+ (R02678, EC 1.2.1.3). Catalysed by aldehyde dehydrogenase (NAD+): V568_200312, V568_200677.
* (Indol-3-yl)acetamide => Indole-3-acetate. (Indol-3-yl)acetamide + H2O <=> Indole-3-acetate + Ammonia (R03096, EC 3.5.1.4). Catalysed by amidase: V568_200212, V568_201273.
* 2-Oxoadipate => Glutaryl-CoA. 2-Oxoadipate + CoA + NAD+ <=> Glutaryl-CoA + CO2 + NADH + H+ (R01933, EC 1.2.1.-). Catalysed by dihydrolipoyl dehydrogenase: V568_100149; 2-oxoglutarate dehydrogenase E2 component (dihydrolipoamide succinyltransferase): V568_100145.
* Glutaryl-CoA => Crotonoyl-CoA. Glutaryl-CoA + Electron-transferring flavoprotein <=> Crotonoyl-CoA + Reduced electron-transferring flavoprotein + CO2 (R02488, EC 1.3.8.6). Catalysed by glutaryl-CoA dehydrogenase: V568_101001.
* Crotonoyl-CoA => (S)-3-Hydroxybutanoyl-CoA. (S)-3-Hydroxybutanoyl-CoA <=> Crotonoyl-CoA + H2O (R03026, EC 4.2.1.17). Catalysed by enoyl-CoA hydratase: V568_102214, V568_201146.
* Acetoacetyl-CoA => Acetyl-CoA. 2 Acetyl-CoA <=> CoA + Acetoacetyl-CoA (R00238, EC 2.3.1.9). Catalysed by acetyl-CoA C-acetyltransferase: V568_100295, V568_200556, V568_200916.
* 5-Hydroxyindoleacetaldehyde => 5-Hydroxyindoleacetate. 5-Hydroxyindoleacetaldehyde + NAD+ + H2O <=> 5-Hydroxyindoleacetate + H+ + NADH (R04903, EC 1.2.1.3). Catalysed by aldehyde dehydrogenase (NAD+): V568_200312, V568_200677.
